One subsystem of Gut microbiome atlas model msp_1801, a genome-scale metabolic model of Haemophilus parahaemolyticus (metagenomic species pangenome msp_1801): 11 reactions.
The model file names no subsystems; reactions are grouped by the subsystem or pathway that their identifiers have in BiGG, VMH, KEGG or MetaCyc, so a group may be only a fragment of its pathway.

- ATP + L-Aspartate + H+ <=> ADP + 4-Phospho-L-aspartate in the cytosol. ATP:L-aspartate 4-phosphotransferase (EC 2.7.2.4), no gene assigned.
- NADP + Phosphate + L-Aspartate4-semialdehyde <=> NADPH + 4-Phospho-L-aspartate in the cytosol. L-Aspartate-4-semialdehyde:NADP+ oxidoreductase (phosphorylating) (EC 1.2.1.11), no gene assigned.
- H2O + Glycine + 5-10-Methylenetetrahydrofolate <=> L-Serine + Tetrahydrofolate in the cytosol. 5,10-Methylenetetrahydrofolate:glycine hydroxymethyltransferase (EC 2.1.2.1), no gene assigned.
- L-Serine => NH3 + Pyruvate in the cytosol. L-serine ammonia-lyase (EC 4.2.1.13, 4.3.1.15, 4.3.1.17, 4.3.1.19), no gene assigned.
- NADH + H+ + L-Aspartate4-semialdehyde => NAD + L-Homoserine in the cytosol. L-Homoserine:NAD+ oxidoreductase (EC 1.1.1.3), no gene assigned.
- ATP + L-Homoserine => ADP + O-Phospho-L-homoserine in the cytosol. ATP:L-homoserine O-phosphotransferase (EC 2.7.1.39), no gene assigned.
- NADPH + H+ + L-Aspartate4-semialdehyde => NADP + L-Homoserine in the cytosol. L-Homoserine:NADP+ oxidoreductase (EC 1.1.1.3), no gene assigned.
- NADH + H+ + 3-Phosphonooxypyruvate => NAD + 3-Phosphoglycerate in the cytosol. 3-Phospho-D-glycerate:NAD+ 2-oxidoreductase (EC 1.1.1.95), no gene assigned.
- 2-Oxoglutarate + phosphoserine <=> L-Glutamate + 3-Phosphonooxypyruvate in the cytosol. 3-Phosphoserine:2-oxoglutarate aminotransferase (EC 2.6.1.52), no gene assigned.
- L-Glutamate + L-Aspartate4-semialdehyde <=> 2-Oxoglutarate + L-2,4-Diaminobutyrate in the cytosol. L-2,4-diaminobutyrate:2-oxoglutarate 4-aminotransferase (EC 2.6.1.76), no gene assigned.
- H+ + L-2,4-Diaminobutyrate => CO2 + 1,3-Propanediamine in the cytosol. L-2,4-diaminobutanoate carboxy-lyase (EC 4.1.1.86), no gene assigned.

Subsystem: Glycine, serine and threonine metabolism